Nutrient uptake > metal homeostasis > copper > uptake transport > copper transporter (COPT)
Erigeron canadensis, MapMan bin assignment (PLAZA 5.0)

Identifier: 25.4.3.2.1
Parent bin: Nutrient uptake > metal homeostasis > copper > uptake transport

Genes assigned to this bin (6):
ECA248G0340, ECA236G4199, ECA247G2704, ECA248G2536, ECA247G4099, ECA236G3206
